Streptomycin biosynthesis - Idiomarina piscisalsi
KEGG pathway ipi00521
Organism: Idiomarina piscisalsi (Prokaryotes > Bacteria > other Gammaproteobacteria > Idiomarina)
Projected from a reference pathway through KEGG orthologs, so not all of it need apply to this organism.
Class: Metabolism > Biosynthesis of other secondary metabolites

Streptomycin is an aminocyclitol-aminoglycoside antibiotic produced by Streptomyces griseus. Streptomycin consists of aminocyclitol (streptidine), 6-deoxyhexose (streptose), and N-methyl-L-glucosamine moieties, which are formed by independent biosynthetic pathways. All of the moieties are derived from D-glucose. The streptidine moiety is synthesized via myo-inositol, which is then oxidized at C-1 and transaminated to give scyllo-inosamine. After phosphorylation, the compound is transamidinated by arginine. The same procedure is repeated at the C-3 position. The streptose moiety is made from D-glucose via a dTDP-glucose pathway. The exact biosynthetic route for the N-methyl-L-glucosamine moiety is unknown, though the biosynthetic gene cluster have been proposed.

## Reactions
  D-Glucose 1-phosphate <=> D-Glucose 6-phosphate (R08639, EC 5.4.2.2). Catalysed by phosphoglucomutase: CEW91_05415.
  1D-myo-Inositol 3-phosphate => myo-Inositol. 1D-myo-Inositol 3-phosphate + H2O <=> myo-Inositol + Orthophosphate (R01187, EC 3.1.3.25). Catalysed by myo-inositol-1(or 4)-monophosphatase: CEW91_02825.
